A KEGG organism pathway
Organism: Panicum hallii (Hall's panicgrass) (Eukaryotes > Plants > Monocots > Grass family)
Projected from a reference pathway through KEGG orthologs, so not all of it need apply to this organism.

## Reaction sequence 1 (genes listed for only part of it)
(1) Glycine + NAD+ => ADP-5-ethyl-4-methylthiazole-2-carboxylate. NAD+ + Glycine + [Protein]-L-cysteine <=> ADP-5-ethyl-4-methylthiazole-2-carboxylate + Nicotinamide + [Protein]-dehydroalanine + 3 H2O (R10685, EC 2.4.2.60). Catalysed by cysteine-dependent adenosine diphosphate thiazole synthase: 112889419.
(2) ADP-5-ethyl-4-methylthiazole-2-carboxylate => 2-(2-Carboxy-4-methylthiazol-5-yl)ethyl phosphate. Reaction R10711. No gene is listed for this step.
(3) New starting compound: Aminoimidazole ribotide => 4-Amino-2-methyl-5-(phosphooxymethyl)pyrimidine. Aminoimidazole ribotide + S-Adenosyl-L-methionine <=> 4-Amino-2-methyl-5-(phosphooxymethyl)pyrimidine + 5'-Deoxyadenosine + L-Methionine + Formate + CO (R03472, EC 4.1.99.17). Catalysed by phosphomethylpyrimidine synthase: 112872838.
(4) 4-Amino-2-methyl-5-(phosphooxymethyl)pyrimidine => 4-Amino-5-hydroxymethyl-2-methylpyrimidine diphosphate. ATP + 4-Amino-2-methyl-5-(phosphooxymethyl)pyrimidine <=> ADP + 4-Amino-5-hydroxymethyl-2-methylpyrimidine diphosphate (R04509, EC 2.7.4.7). Catalysed by hydroxymethylpyrimidine kinase / phosphomethylpyrimidine kinase / thiamine-phosphate diphosphorylase: 112886880.
(5) 4-Amino-5-hydroxymethyl-2-methylpyrimidine diphosphate + 2-(2-Carboxy-4-methylthiazol-5-yl)ethyl phosphate => Thiamin monophosphate. 4-Amino-5-hydroxymethyl-2-methylpyrimidine diphosphate + 2-(2-Carboxy-4-methylthiazol-5-yl)ethyl phosphate <=> Thiamin monophosphate + Diphosphate + CO2 (R10712, EC 2.5.1.3). Catalysed by hydroxymethylpyrimidine kinase / phosphomethylpyrimidine kinase / thiamine-phosphate diphosphorylase: 112886880.
(6) Thiamin monophosphate => Thiamine. Thiamin monophosphate + H2O <=> Thiamine + Orthophosphate (R02135, EC 3.1.3.100). Catalysed by ribosome biogenesis GTPase / thiamine phosphate phosphatase: 112900395; thiamine phosphate phosphatase / amino-HMP aminohydrolase: 112897252.
(7) Thiamine => Thiamin diphosphate. ATP + Thiamine <=> AMP + Thiamin diphosphate (R00619, EC 2.7.6.2). Catalysed by thiamine pyrophosphokinase: 112886346, 112892817, 112895679.

## Reaction sequence 2
(1) 5-(2-Hydroxyethyl)-4-methylthiazole => 4-Methyl-5-(2-phosphooxyethyl)thiazole. ATP + 5-(2-Hydroxyethyl)-4-methylthiazole <=> ADP + 4-Methyl-5-(2-phosphooxyethyl)thiazole (R04448, EC 2.7.1.50). Catalysed by hydroxyethylthiazole kinase: 112894229.
(2) New starting compound: 4-Amino-5-hydroxymethyl-2-methylpyrimidine => 4-Amino-2-methyl-5-(phosphooxymethyl)pyrimidine. ATP + 4-Amino-5-hydroxymethyl-2-methylpyrimidine <=> ADP + 4-Amino-2-methyl-5-(phosphooxymethyl)pyrimidine (R03471, EC 2.7.1.49). Catalysed by hydroxymethylpyrimidine kinase / phosphomethylpyrimidine kinase / thiamine-phosphate diphosphorylase: 112886880.
(3) 4-Amino-2-methyl-5-(phosphooxymethyl)pyrimidine => 4-Amino-5-hydroxymethyl-2-methylpyrimidine diphosphate. Reaction R04509 (112886880), as in step 4 of reaction sequence 1.
(4) 4-Amino-5-hydroxymethyl-2-methylpyrimidine diphosphate + 4-Methyl-5-(2-phosphooxyethyl)thiazole => Thiamin monophosphate. 4-Amino-5-hydroxymethyl-2-methylpyrimidine diphosphate + 4-Methyl-5-(2-phosphooxyethyl)thiazole <=> Diphosphate + Thiamin monophosphate (R03223, EC 2.5.1.3). Catalysed by hydroxymethylpyrimidine kinase / phosphomethylpyrimidine kinase / thiamine-phosphate diphosphorylase: 112886880.

## Further reactions
* Thiamin diphosphate => Thiamin monophosphate. Thiamin diphosphate + H2O <=> Thiamin monophosphate + Orthophosphate (R00615, EC 3.6.1.15, 3.6.1.-). Catalysed by nucleoside-triphosphatase: 112872668; ribosome biogenesis GTPase / thiamine phosphate phosphatase: 112900395.
* Thiamin diphosphate => Thiamin triphosphate. Thiamin diphosphate + ADP <=> Thiamin triphosphate + AMP (R11319, EC 2.7.4.3). Catalysed by adenylate kinase: 112873588, 112885848, 112896173, 112896473, 112897653, 112900149, 112901977.
* N-Formyl-4-amino-5-aminomethyl-2-methylpyrimidine => 4-Amino-5-aminomethyl-2-methylpyrimidine. N-Formyl-4-amino-5-aminomethyl-2-methylpyrimidine + H2O <=> 4-Amino-5-aminomethyl-2-methylpyrimidine + Formate (R11313, EC 3.5.1.-). Catalysed by formylaminopyrimidine deformylase / aminopyrimidine aminohydrolase: 112873941.
* 4-Amino-5-aminomethyl-2-methylpyrimidine => 4-Amino-5-hydroxymethyl-2-methylpyrimidine. 4-Amino-5-aminomethyl-2-methylpyrimidine + H2O <=> 4-Amino-5-hydroxymethyl-2-methylpyrimidine + Ammonia (R09993, EC 3.5.99.-). Catalysed by formylaminopyrimidine deformylase / aminopyrimidine aminohydrolase: 112873941; thiamine phosphate phosphatase / amino-HMP aminohydrolase: 112897252.
* D-Glyceraldehyde 3-phosphate + Pyruvate => 1-Deoxy-D-xylulose 5-phosphate. Pyruvate + D-Glyceraldehyde 3-phosphate <=> 1-Deoxy-D-xylulose 5-phosphate + CO2 (R05636, EC 2.2.1.7). Catalysed by 1-deoxy-D-xylulose-5-phosphate synthase: 112879604, 112886793, 112890064.
* [Enzyme]-cysteine + L-Cysteine => [Enzyme]-S-sulfanylcysteine. [Enzyme]-cysteine + L-Cysteine <=> [Enzyme]-S-sulfanylcysteine + L-Alanine (R07460, EC 2.8.1.7). Catalysed by cysteine desulfurase: 112880730, 112888687.

The pathway described above: Thiamine metabolism - Panicum hallii (Hall's panicgrass)
KEGG pathway phai00730
Class: Metabolism > Metabolism of cofactors and vitamins

## Modules complete in this genome
* Thiamine biosynthesis, plants, AIR (+ NAD+) => TMP/thiamine/TPP (M00897)
* Thiamine salvage pathway, HMP/HET => TMP (M00899)
